A KEGG organism pathway
Organism: Aeromonas schubertii (Prokaryotes > Bacteria > other Gammaproteobacteria > Aeromonas)
Genes are placed on KEGG's reference pathway by orthology. The organism may not use every step.

## Reaction sequence 1
Step 1: Acetyl-CoA + Oxaloacetate <=> Citrate. Citrate + CoA <=> Acetyl-CoA + H2O + Oxaloacetate (R00351, EC 2.3.3.1). Catalysed by citrate synthase: gltA (WL1483_1296).
Step 2: Citrate <=> Isocitrate. Citrate <=> cis-Aconitate + H2O (R01325, EC 4.2.1.3). Catalysed by aconitate hydratase 2 / 2-methylisocitrate dehydratase: acnB (WL1483_3119). Then: Isocitrate <=> cis-Aconitate + H2O (R01900, EC 4.2.1.3). Catalysed by aconitate hydratase 2 / 2-methylisocitrate dehydratase: acnB. Alternatively: Citrate <=> Isocitrate (R01324, EC 4.2.1.3). Catalysed by aconitate hydratase 2 / 2-methylisocitrate dehydratase: acnB.
Step 3: Isocitrate => 2-Oxoglutarate. Isocitrate + NADP+ <=> Oxalosuccinate + NADPH + H+ (R01899, EC 1.1.1.42). Catalysed by isocitrate dehydrogenase: icd (WL1483_3527). Then: Oxalosuccinate <=> 2-Oxoglutarate + CO2 (R00268, EC 1.1.1.42). Catalysed by isocitrate dehydrogenase: icd. Alternatively: Isocitrate + NADP+ <=> 2-Oxoglutarate + CO2 + NADPH + H+ (R00267, EC 1.1.1.42). Catalysed by isocitrate dehydrogenase: icd. Alternatively: Isocitrate + NAD+ <=> 2-Oxoglutarate + CO2 + NADH + H+ (R00709, EC 1.1.1.41). Catalysed by isocitrate dehydrogenase (NAD+): idh5 (WL1483_4388).
Step 4: 2-Oxoglutarate + Enzyme N6-(lipoyl)lysine => [Dihydrolipoyllysine-residue succinyltransferase] S-succinyldihydrolipoyllysine. 2-Oxoglutarate + Thiamin diphosphate <=> 3-Carboxy-1-hydroxypropyl-ThPP + CO2 (R00621, EC 1.2.4.2). Catalysed by 2-oxoglutarate dehydrogenase E1 component: sucA (WL1483_1322). Then: 3-Carboxy-1-hydroxypropyl-ThPP + Enzyme N6-(lipoyl)lysine <=> [Dihydrolipoyllysine-residue succinyltransferase] S-succinyldihydrolipoyllysine + Thiamin diphosphate (R03316, EC 1.2.4.2). Catalysed by 2-oxoglutarate dehydrogenase E1 component: sucA. Alternatively: 2-Oxoglutarate + Enzyme N6-(lipoyl)lysine <=> [Dihydrolipoyllysine-residue succinyltransferase] S-succinyldihydrolipoyllysine + CO2 (R01700, EC 1.2.4.2). Catalysed by 2-oxoglutarate dehydrogenase E1 component: sucA.
Step 5: [Dihydrolipoyllysine-residue succinyltransferase] S-succinyldihydrolipoyllysine <=> Succinyl-CoA + Enzyme N6-(dihydrolipoyl)lysine. Succinyl-CoA + Enzyme N6-(dihydrolipoyl)lysine <=> CoA + [Dihydrolipoyllysine-residue succinyltransferase] S-succinyldihydrolipoyllysine (R02570, EC 2.3.1.61). Catalysed by 2-oxoglutarate dehydrogenase E2 component (dihydrolipoamide succinyltransferase): sucB (WL1483_1912).
Step 6: Enzyme N6-(dihydrolipoyl)lysine <=> Enzyme N6-(lipoyl)lysine. Enzyme N6-(dihydrolipoyl)lysine + NAD+ <=> Enzyme N6-(lipoyl)lysine + NADH + H+ (R07618, EC 1.8.1.4). Catalysed by dihydrolipoyl dehydrogenase: lpd (WL1483_2426).
Step 7: Succinyl-CoA <=> Succinate. ATP + Succinate + CoA <=> ADP + Orthophosphate + Succinyl-CoA (R00405, EC 6.2.1.5). Catalysed by succinyl-CoA synthetase alpha subunit: sucD (WL1483_650); succinyl-CoA synthetase beta subunit: sucC (WL1483_944).
Step 8: Succinate <=> Fumarate. Quinone + Succinate <=> Hydroquinone + Fumarate (R02164, EC 1.3.5.1). Catalysed by succinate dehydrogenase flavoprotein subunit: sdhA (WL1483_2898); succinate dehydrogenase iron-sulfur subunit: sdhB (WL1483_1465); succinate dehydrogenase cytochrome b subunit: sdhC (WL1483_4150); succinate dehydrogenase membrane anchor subunit: sdhD (WL1483_2727); succinate dehydrogenase flavoprotein subunit: frdA (WL1483_3443); succinate dehydrogenase iron-sulfur subunit: frdB (WL1483_1030); succinate dehydrogenase subunit C: frdC (WL1483_3934); succinate dehydrogenase subunit D: frdD (WL1483_1918).
Step 9: Fumarate <=> (S)-Malate. (S)-Malate <=> Fumarate + H2O (R01082, EC 4.2.1.2). Catalysed by fumarate hydratase, class I: WL1483_3139.
Step 10: (S)-Malate <=> Oxaloacetate. (S)-Malate + NAD+ <=> Oxaloacetate + NADH + H+ (R00342, EC 1.1.1.37). Catalysed by malate dehydrogenase: mdh (WL1483_240).

## Reaction sequence 2
Step 1: Pyruvate + Thiamin diphosphate => 2-(alpha-Hydroxyethyl)thiamine diphosphate. Pyruvate + Thiamin diphosphate <=> 2-(alpha-Hydroxyethyl)thiamine diphosphate + CO2 (R00014, EC 1.2.4.1). Catalysed by pyruvate dehydrogenase E1 component: aceE (WL1483_2434).
Step 2: 2-(alpha-Hydroxyethyl)thiamine diphosphate + Enzyme N6-(lipoyl)lysine <=> [Dihydrolipoyllysine-residue acetyltransferase] S-acetyldihydrolipoyllysine + Thiamin diphosphate (R03270, EC 1.2.4.1). Catalysed by pyruvate dehydrogenase E1 component: aceE.
Step 3: [Dihydrolipoyllysine-residue acetyltransferase] S-acetyldihydrolipoyllysine <=> Acetyl-CoA + Enzyme N6-(dihydrolipoyl)lysine. Acetyl-CoA + Enzyme N6-(dihydrolipoyl)lysine <=> CoA + [Dihydrolipoyllysine-residue acetyltransferase] S-acetyldihydrolipoyllysine (R02569, EC 2.3.1.12). Catalysed by pyruvate dehydrogenase E2 component (dihydrolipoyllysine-residue acetyltransferase): aceF (WL1483_2950).
- Alternative to steps 1-3: Pyruvate => Acetyl-CoA. Pyruvate + CoA + NAD+ <=> Acetyl-CoA + CO2 + NADH + H+ (R00209, EC 1.2.1.104). Catalysed by pyruvate dehydrogenase E1 component: aceE; dihydrolipoyl dehydrogenase: lpd; pyruvate dehydrogenase E2 component (dihydrolipoyllysine-residue acetyltransferase): aceF. Alternatively: 2 Reduced ferredoxin + Acetyl-CoA + CO2 + 2 H+ <=> 2 Oxidized ferredoxin + Pyruvate + CoA (R01196, EC 1.2.7.1). Catalysed by pyruvate-ferredoxin/flavodoxin oxidoreductase: nifJ (WL1483_3102). Alternatively: Pyruvate + CoA + Oxidized flavodoxin <=> Acetyl-CoA + CO2 + Reduced flavodoxin (R10866, EC 1.2.8.1). Catalysed by pyruvate-ferredoxin/flavodoxin oxidoreductase: nifJ.
Step 4: Enzyme N6-(dihydrolipoyl)lysine <=> Enzyme N6-(lipoyl)lysine. Reaction R07618 (lpd), as in step 6 of reaction sequence 1.

## Further reactions
- Oxaloacetate => Phosphoenolpyruvate. ATP + Oxaloacetate <=> ADP + Phosphoenolpyruvate + CO2 (R00341, EC 4.1.1.49). Catalysed by phosphoenolpyruvate carboxykinase (ATP): pckA (WL1483_532).

## Compounds on the reference map, across all species
Pyruvate; Acetyl-CoA; 2-Oxoglutarate; Oxaloacetate; Succinate; Thiamin diphosphate; Phosphoenolpyruvate; Succinyl-CoA; Fumarate; (S)-Malate; Citrate; Isocitrate; cis-Aconitate; 2-(alpha-Hydroxyethyl)thiamine diphosphate; Oxalosuccinate; 3-Carboxy-1-hydroxypropyl-ThPP; Enzyme N6-(lipoyl)lysine; Enzyme N6-(dihydrolipoyl)lysine; [Dihydrolipoyllysine-residue succinyltransferase] S-succinyldihydrolipoyllysine; [Dihydrolipoyllysine-residue acetyltransferase] S-acetyldihydrolipoyllysine

Name of this pathway: Citrate cycle (TCA cycle) - Aeromonas schubertii
KEGG pathway asr00020
Class: Metabolism > Carbohydrate metabolism

The citrate cycle (TCA cycle, Krebs cycle) is an important aerobic pathway for the final steps of the oxidation of carbohydrates and fatty acids. The cycle starts with acetyl-CoA, the activated form of acetate, derived from glycolysis and pyruvate oxidation for carbohydrates and from beta oxidation of fatty acids. The two-carbon acetyl group in acetyl-CoA is transferred to the four-carbon compound of oxaloacetate to form the six-carbon compound of citrate. In a series of reactions two carbons in citrate are oxidized to CO2 and the reaction pathway supplies NADH for use in the oxidative phosphorylation and other metabolic processes. The pathway also supplies important precursor metabolites including 2-oxoglutarate. At the end of the cycle the remaining four-carbon part is transformed back to oxaloacetate. According to the genome sequence data, many organisms seem to lack genes for the full cycle, but contain genes for specific segments.

## Modules complete in this genome
- Citrate cycle, first carbon oxidation, oxaloacetate => 2-oxoglutarate (M00010)
- Citrate cycle, second carbon oxidation, 2-oxoglutarate => oxaloacetate (M00011)
- Gluconeogenesis, oxaloacetate => fructose-6P (M00003)
- Citrate cycle (TCA cycle, Krebs cycle) (M00009)
- Pyruvate oxidation, pyruvate => acetyl-CoA (M00307)
- Methylcitrate cycle (M00982)

## Related pathways
- Glycolysis / Gluconeogenesis; Ascorbate and aldarate metabolism; Fatty acid biosynthesis; Fatty acid degradation; Oxidative phosphorylation; Arginine biosynthesis; Alanine, aspartate and glutamate metabolism; Valine, leucine and isoleucine degradation; Tyrosine metabolism; D-Amino acid metabolism; Glyoxylate and dicarboxylate metabolism
